One subsystem of ecHumanGEM_batch (ecModels, model), a genome-scale metabolic model of Homo sapiens: 394 reactions and 94 genes (part 1 of 2).

1. HMR_5127
   NH4+ -> H+ + NH3  (cytosol)

2. HMR_5128
   NH4+ -> H+ + NH3  (extracellular)

3. HMR_5363, EC 3.6.1.25
   H2O + triphosphate -> H+ + Pi + PPi  (cytosol)

4. HMR_8617
   H2O + triphosphate -> H+ + Pi + PPi  (mitochondria)

5. Long-Chain-Acyl Coenzyme A Dehydrogenase, EC 2.3.1.86
   gamma-linolenoyl-CoA + 4 H+ + 2 malonyl-CoA + 2 NADPH + 2 O2 -> 4 CO2 + 2 CoA + dihomo-gamma-linolenoyl-CoA + 2 H2O + 2 NADP+  (endoplasmic reticulum)

6. RE2221
   H+ + NADH + O2 + 8-Dehydrocholesterol -> H2O + NAD+ + 27Alpha-Hydroxy-8-Dehydrocholesterol  (cytosol)

7. Quinine 3-Monooxygenase, EC 1.14.13.67
   H+ + NADPH + O2 + Diazepam -> formaldehyde + H2O + NADP+ + Nordazepam  (cytosol)

8. RE2852C
   3 DHA + 5 H+ + 5 O2- -> 3 10-peroxy-docosahexaenoate + 4 H2O  (cytosol)

9. Oxaloacetate Decarboxylase, EC 1.1.1.38, 1.1.1.40, 4.1.1.3
   H+ + OAA -> CO2 + pyruvate  (cytosol)

10. HMR_10070
   oxidized dithiothreitol + 3-hydroxy-2-methyl-3-phytyl-2,3-dihydronaphthoquinone -> dithiothreitol + 2,3-epoxy-2,3-dihydro-2-methyl-3-phytyl-1,4-naphthoquinone  (cytosol)

11. (reversible)
   H+ + NH3 -> NH4+  (cytosol)

12. (reversible)
   H+ + NH3 -> NH4+  (extracellular)

13. (arm)
   CO2 + H2O -> pmet_HMR_5407  (extracellular)
   Genes: CA12 or CA2 or CA9 or CA14 or CA6 or CA1 or NAE1 or CA3 or CA4 or CA7 or CA5B or CA5A or CA8 or CA13

14. (No1)
   pmet_HMR_5407 [extracellular] + 6.6138e-11 prot_O43570 [cytosol] -> carbonate [extracellular]
   Genes: CA12

15. HMR 5409
   carbonate -> H+ + HCO3-  (extracellular)

16. (reversible) (arm)
   carbonate -> pmet_HMR_5407_REV  (extracellular)
   Genes: CA12 or CA2 or CA9 or CA14 or CA6 or CA1 or NAE1 or CA3 or CA4 or CA7 or CA5B or CA5A or CA8 or CA13

17. (reversible) (No1)
   6.6138e-11 prot_O43570 [cytosol] + pmet_HMR_5407_REV [extracellular] -> CO2 [extracellular] + H2O [extracellular]
   Genes: CA12

18. (reversible) (No2)
   6.6138e-11 prot_P00918 [cytosol] + pmet_HMR_5407_REV [extracellular] -> CO2 [extracellular] + H2O [extracellular]
   Genes: CA2

19. (reversible) (No3)
   6.6138e-11 prot_Q16790 [cytosol] + pmet_HMR_5407_REV [extracellular] -> CO2 [extracellular] + H2O [extracellular]
   Genes: CA9

20. (reversible) (No4)
   6.6138e-11 prot_Q9ULX7 [cytosol] + pmet_HMR_5407_REV [extracellular] -> CO2 [extracellular] + H2O [extracellular]
   Genes: CA14

21. (reversible) (No5)
   6.6138e-11 prot_P23280 [cytosol] + pmet_HMR_5407_REV [extracellular] -> CO2 [extracellular] + H2O [extracellular]
   Genes: CA6

22. (reversible) (No6)
   6.6138e-11 prot_P00915 [cytosol] + pmet_HMR_5407_REV [extracellular] -> CO2 [extracellular] + H2O [extracellular]
   Genes: CA1

23. (reversible) (No7)
   6.6138e-11 prot_Q13564 [cytosol] + pmet_HMR_5407_REV [extracellular] -> CO2 [extracellular] + H2O [extracellular]
   Genes: NAE1

24. (reversible) (No8)
   6.6138e-11 prot_P07451 [cytosol] + pmet_HMR_5407_REV [extracellular] -> CO2 [extracellular] + H2O [extracellular]
   Genes: CA3

25. (reversible) (No9)
   6.6138e-11 prot_P22748 [cytosol] + pmet_HMR_5407_REV [extracellular] -> CO2 [extracellular] + H2O [extracellular]
   Genes: CA4

26. (reversible) (No10)
   6.6138e-11 prot_P43166 [cytosol] + pmet_HMR_5407_REV [extracellular] -> CO2 [extracellular] + H2O [extracellular]
   Genes: CA7

27. (reversible) (No11)
   6.6138e-11 prot_Q9Y2D0 [cytosol] + pmet_HMR_5407_REV [extracellular] -> CO2 [extracellular] + H2O [extracellular]
   Genes: CA5B

28. (reversible) (No12)
   6.6138e-11 prot_P35218 [cytosol] + pmet_HMR_5407_REV [extracellular] -> CO2 [extracellular] + H2O [extracellular]
   Genes: CA5A

29. (reversible) (No13)
   6.6138e-11 prot_P35219 [cytosol] + pmet_HMR_5407_REV [extracellular] -> CO2 [extracellular] + H2O [extracellular]
   Genes: CA8

30. (reversible) (No14)
   6.6138e-11 prot_Q8N1Q1 [cytosol] + pmet_HMR_5407_REV [extracellular] -> CO2 [extracellular] + H2O [extracellular]
   Genes: CA13

31. (No2)
   pmet_HMR_5407 [extracellular] + 6.6138e-11 prot_P00918 [cytosol] -> carbonate [extracellular]
   Genes: CA2

32. (No3)
   pmet_HMR_5407 [extracellular] + 6.6138e-11 prot_Q16790 [cytosol] -> carbonate [extracellular]
   Genes: CA9

33. (No4)
   pmet_HMR_5407 [extracellular] + 6.6138e-11 prot_Q9ULX7 [cytosol] -> carbonate [extracellular]
   Genes: CA14

34. (No5)
   pmet_HMR_5407 [extracellular] + 6.6138e-11 prot_P23280 [cytosol] -> carbonate [extracellular]
   Genes: CA6

35. (No6)
   pmet_HMR_5407 [extracellular] + 6.6138e-11 prot_P00915 [cytosol] -> carbonate [extracellular]
   Genes: CA1

36. (No7)
   pmet_HMR_5407 [extracellular] + 6.6138e-11 prot_Q13564 [cytosol] -> carbonate [extracellular]
   Genes: NAE1

37. (No8)
   pmet_HMR_5407 [extracellular] + 6.6138e-11 prot_P07451 [cytosol] -> carbonate [extracellular]
   Genes: CA3

38. (No9)
   pmet_HMR_5407 [extracellular] + 6.6138e-11 prot_P22748 [cytosol] -> carbonate [extracellular]
   Genes: CA4

39. (No10)
   pmet_HMR_5407 [extracellular] + 6.6138e-11 prot_P43166 [cytosol] -> carbonate [extracellular]
   Genes: CA7

40. (No11)
   6.6138e-11 prot_Q9Y2D0 [cytosol] + pmet_HMR_5407 [extracellular] -> carbonate [extracellular]
   Genes: CA5B

41. (No12)
   6.6138e-11 prot_P35218 [cytosol] + pmet_HMR_5407 [extracellular] -> carbonate [extracellular]
   Genes: CA5A

42. (No13)
   pmet_HMR_5407 [extracellular] + 6.6138e-11 prot_P35219 [cytosol] -> carbonate [extracellular]
   Genes: CA8

43. (No14)
   pmet_HMR_5407 [extracellular] + 6.6138e-11 prot_Q8N1Q1 [cytosol] -> carbonate [extracellular]
   Genes: CA13

44. (arm)
   CO2 + H2O -> pmet_HMR_3955  (cytosol)
   Genes: CA12 or CA2 or CA9 or CA14 or CA6 or CA1 or NAE1 or CA3 or CA4 or CA7 or CA5B or CA5A or CA8 or CA13

45. (No1)
   6.6138e-11 prot_O43570 + pmet_HMR_3955 -> H+ + HCO3-  (cytosol)
   Genes: CA12

46. HMR_8749
   H+ + HCO3- -> carbonate  (cytosol)

47. (reversible)
   carbonate -> H+ + HCO3-  (cytosol)

48. (reversible) (arm)
   carbonate -> pmet_HMR_5406_REV  (cytosol)
   Genes: CA12 or CA2 or CA9 or CA14 or CA6 or CA1 or NAE1 or CA3 or CA4 or CA7 or CA5B or CA5A or CA8 or CA13

49. (reversible) (No1)
   6.6138e-11 prot_O43570 + pmet_HMR_5406_REV -> CO2 + H2O  (cytosol)
   Genes: CA12

50. (reversible) (No2)
   6.6138e-11 prot_P00918 + pmet_HMR_5406_REV -> CO2 + H2O  (cytosol)
   Genes: CA2

51. (reversible) (No3)
   6.6138e-11 prot_Q16790 + pmet_HMR_5406_REV -> CO2 + H2O  (cytosol)
   Genes: CA9

52. (reversible) (No4)
   6.6138e-11 prot_Q9ULX7 + pmet_HMR_5406_REV -> CO2 + H2O  (cytosol)
   Genes: CA14

53. (reversible) (No5)
   6.6138e-11 prot_P23280 + pmet_HMR_5406_REV -> CO2 + H2O  (cytosol)
   Genes: CA6

54. (reversible) (No6)
   6.6138e-11 prot_P00915 + pmet_HMR_5406_REV -> CO2 + H2O  (cytosol)
   Genes: CA1

55. (reversible) (No7)
   6.6138e-11 prot_Q13564 + pmet_HMR_5406_REV -> CO2 + H2O  (cytosol)
   Genes: NAE1

56. (reversible) (No8)
   6.6138e-11 prot_P07451 + pmet_HMR_5406_REV -> CO2 + H2O  (cytosol)
   Genes: CA3

57. (reversible) (No9)
   6.6138e-11 prot_P22748 + pmet_HMR_5406_REV -> CO2 + H2O  (cytosol)
   Genes: CA4

58. (reversible) (No10)
   6.6138e-11 prot_P43166 + pmet_HMR_5406_REV -> CO2 + H2O  (cytosol)
   Genes: CA7

59. (reversible) (No11)
   6.6138e-11 prot_Q9Y2D0 + pmet_HMR_5406_REV -> CO2 + H2O  (cytosol)
   Genes: CA5B

60. (reversible) (No12)
   6.6138e-11 prot_P35218 + pmet_HMR_5406_REV -> CO2 + H2O  (cytosol)
   Genes: CA5A

61. (reversible) (No13)
   6.6138e-11 prot_P35219 + pmet_HMR_5406_REV -> CO2 + H2O  (cytosol)
   Genes: CA8

62. (reversible) (No14)
   6.6138e-11 prot_Q8N1Q1 + pmet_HMR_5406_REV -> CO2 + H2O  (cytosol)
   Genes: CA13

63. (No2)
   6.6138e-11 prot_P00918 + pmet_HMR_3955 -> H+ + HCO3-  (cytosol)
   Genes: CA2

64. (No3)
   6.6138e-11 prot_Q16790 + pmet_HMR_3955 -> H+ + HCO3-  (cytosol)
   Genes: CA9

65. (No4)
   6.6138e-11 prot_Q9ULX7 + pmet_HMR_3955 -> H+ + HCO3-  (cytosol)
   Genes: CA14

66. (No5)
   6.6138e-11 prot_P23280 + pmet_HMR_3955 -> H+ + HCO3-  (cytosol)
   Genes: CA6

67. (No6)
   6.6138e-11 prot_P00915 + pmet_HMR_3955 -> H+ + HCO3-  (cytosol)
   Genes: CA1

68. (No7)
   6.6138e-11 prot_Q13564 + pmet_HMR_3955 -> H+ + HCO3-  (cytosol)
   Genes: NAE1

69. (No8)
   6.6138e-11 prot_P07451 + pmet_HMR_3955 -> H+ + HCO3-  (cytosol)
   Genes: CA3

70. (No9)
   6.6138e-11 prot_P22748 + pmet_HMR_3955 -> H+ + HCO3-  (cytosol)
   Genes: CA4

71. (No10)
   6.6138e-11 prot_P43166 + pmet_HMR_3955 -> H+ + HCO3-  (cytosol)
   Genes: CA7

72. (No11)
   6.6138e-11 prot_Q9Y2D0 + pmet_HMR_3955 -> H+ + HCO3-  (cytosol)
   Genes: CA5B

73. (No12)
   6.6138e-11 prot_P35218 + pmet_HMR_3955 -> H+ + HCO3-  (cytosol)
   Genes: CA5A

74. (No13)
   6.6138e-11 prot_P35219 + pmet_HMR_3955 -> H+ + HCO3-  (cytosol)
   Genes: CA8

75. (No14)
   6.6138e-11 prot_Q8N1Q1 + pmet_HMR_3955 -> H+ + HCO3-  (cytosol)
   Genes: CA13

76. (arm)
   2 H2O2 -> pmet_HMR_3984  (peroxisome)
   Genes: CAT or ABTB2

77. (No1)
   8.2919e-07 prot_P04040 [cytosol] + pmet_HMR_3984 [peroxisome] -> 2 H2O [peroxisome] + O2 [peroxisome]
   Genes: CAT

78. (No2)
   pmet_HMR_3984 [peroxisome] + 8.2919e-07 prot_Q8N961 [cytosol] -> 2 H2O [peroxisome] + O2 [peroxisome]
   Genes: ABTB2

79. (arm)
   H2O2 + methanol -> pmet_HMR_4201  (cytosol)
   Genes: PRDX6 or EPX or CAT or PXDN or PXDNL or LPO

80. (No1)
   6.4152e-06 prot_P30041 + pmet_HMR_4201 -> formaldehyde + 2 H2O  (cytosol)
   Genes: PRDX6

81. (No2)
   2.0425e-05 prot_P11678 + pmet_HMR_4201 -> formaldehyde + 2 H2O  (cytosol)
   Genes: EPX

82. (No3)
   4.1459e-07 prot_P04040 + pmet_HMR_4201 -> formaldehyde + 2 H2O  (cytosol)
   Genes: CAT

83. (No4)
   2.0425e-05 prot_Q92626 + pmet_HMR_4201 -> formaldehyde + 2 H2O  (cytosol)
   Genes: PXDN

84. (No5)
   2.0425e-05 prot_A1KZ92 + pmet_HMR_4201 -> formaldehyde + 2 H2O  (cytosol)
   Genes: PXDNL

85. (No6)
   2.0425e-05 prot_P22079 + pmet_HMR_4201 -> formaldehyde + 2 H2O  (cytosol)
   Genes: LPO

86. (arm)
   methanol + NAD+ -> pmet_HMR_4202  (cytosol)
   Genes: ADHFE1 or ADH6 or PTGR3 or ADH1A or ADH7 or ADH1B or ADH5 or ADH4 or ADH1C

87. (No1)
   1.5288e-07 prot_Q8IWW8 + pmet_HMR_4202 -> formaldehyde + H+ + NADH  (cytosol)
   Genes: ADHFE1

88. (No2)
   0.00038742 prot_P28332 + pmet_HMR_4202 -> formaldehyde + H+ + NADH  (cytosol)
   Genes: ADH6

89. (No3)
   1.7361e-06 prot_Q8N4Q0 + pmet_HMR_4202 -> formaldehyde + H+ + NADH  (cytosol)
   Genes: PTGR3

90. (No4)
   0.00038742 prot_P07327 + pmet_HMR_4202 -> formaldehyde + H+ + NADH  (cytosol)
   Genes: ADH1A

91. (No5)
   0.00038742 prot_P40394 + pmet_HMR_4202 -> formaldehyde + H+ + NADH  (cytosol)
   Genes: ADH7

92. (No6)
   0.00038742 prot_P00325 + pmet_HMR_4202 -> formaldehyde + H+ + NADH  (cytosol)
   Genes: ADH1B

93. (No7)
   1.5288e-07 prot_P11766 + pmet_HMR_4202 -> formaldehyde + H+ + NADH  (cytosol)
   Genes: ADH5

94. (No8)
   0.00038742 prot_P08319 + pmet_HMR_4202 -> formaldehyde + H+ + NADH  (cytosol)
   Genes: ADH4

95. (No9)
   0.00038742 prot_P00326 + pmet_HMR_4202 -> formaldehyde + H+ + NADH  (cytosol)
   Genes: ADH1C

96. (arm)
   CO2 + H2O -> pmet_HMR_5406  (cytosol)
   Genes: CA12 or CA2 or CA9 or CA14 or CA6 or CA1 or NAE1 or CA3 or CA4 or CA7 or CA5B or CA5A or CA8 or CA13

97. (No1)
   6.6138e-11 prot_O43570 + pmet_HMR_5406 -> carbonate  (cytosol)
   Genes: CA12

98. (No2)
   6.6138e-11 prot_P00918 + pmet_HMR_5406 -> carbonate  (cytosol)
   Genes: CA2

99. (No3)
   6.6138e-11 prot_Q16790 + pmet_HMR_5406 -> carbonate  (cytosol)
   Genes: CA9

100. (No4)
   6.6138e-11 prot_Q9ULX7 + pmet_HMR_5406 -> carbonate  (cytosol)
   Genes: CA14

101. (No5)
   6.6138e-11 prot_P23280 + pmet_HMR_5406 -> carbonate  (cytosol)
   Genes: CA6

102. (No6)
   6.6138e-11 prot_P00915 + pmet_HMR_5406 -> carbonate  (cytosol)
   Genes: CA1

103. (No7)
   6.6138e-11 prot_Q13564 + pmet_HMR_5406 -> carbonate  (cytosol)
   Genes: NAE1

104. (No8)
   6.6138e-11 prot_P07451 + pmet_HMR_5406 -> carbonate  (cytosol)
   Genes: CA3

105. (No9)
   6.6138e-11 prot_P22748 + pmet_HMR_5406 -> carbonate  (cytosol)
   Genes: CA4

106. (No10)
   6.6138e-11 prot_P43166 + pmet_HMR_5406 -> carbonate  (cytosol)
   Genes: CA7

107. (No11)
   6.6138e-11 prot_Q9Y2D0 + pmet_HMR_5406 -> carbonate  (cytosol)
   Genes: CA5B

108. (No12)
   6.6138e-11 prot_P35218 + pmet_HMR_5406 -> carbonate  (cytosol)
   Genes: CA5A

109. (No13)
   6.6138e-11 prot_P35219 + pmet_HMR_5406 -> carbonate  (cytosol)
   Genes: CA8

110. (No14)
   6.6138e-11 prot_Q8N1Q1 + pmet_HMR_5406 -> carbonate  (cytosol)
   Genes: CA13

111. (arm)
   H2O + PPi -> pmet_HMR_7794  (nucleus)
   Genes: LHPP or PPA2 or PRUNE1 or PPA1

112. (No1)
   2.8607e-07 prot_Q9H008 [cytosol] + pmet_HMR_7794 [nucleus] -> H+ [nucleus] + 2 Pi [nucleus]
   Genes: LHPP

113. (No2)
   1.1574e-06 prot_Q9H2U2 [cytosol] + pmet_HMR_7794 [nucleus] -> H+ [nucleus] + 2 Pi [nucleus]
   Genes: PPA2

114. (No3)
   1.1574e-06 prot_Q86TP1 [cytosol] + pmet_HMR_7794 [nucleus] -> H+ [nucleus] + 2 Pi [nucleus]
   Genes: PRUNE1

115. (No4)
   1.1574e-06 prot_Q15181 [cytosol] + pmet_HMR_7794 [nucleus] -> H+ [nucleus] + 2 Pi [nucleus]
   Genes: PPA1

116. (arm)
   CO2 + H2O -> pmet_HMR_8751  (mitochondria)
   Genes: CA5B or CA5A

117. (No1)
   6.6138e-11 prot_Q9Y2D0 [cytosol] + pmet_HMR_8751 [mitochondria] -> carbonate [mitochondria]
   Genes: CA5B

118. (reversible)
   carbonate -> H+ + HCO3-  (mitochondria)

119. HMR_8750
   H+ + HCO3- -> carbonate  (mitochondria)

120. (reversible) (arm)
   carbonate -> pmet_HMR_8751_REV  (mitochondria)
   Genes: CA5B or CA5A

121. (reversible) (No1)
   6.6138e-11 prot_Q9Y2D0 [cytosol] + pmet_HMR_8751_REV [mitochondria] -> CO2 [mitochondria] + H2O [mitochondria]
   Genes: CA5B

122. (reversible) (No2)
   6.6138e-11 prot_P35218 [cytosol] + pmet_HMR_8751_REV [mitochondria] -> CO2 [mitochondria] + H2O [mitochondria]
   Genes: CA5A

123. (No2)
   6.6138e-11 prot_P35218 [cytosol] + pmet_HMR_8751 [mitochondria] -> carbonate [mitochondria]
   Genes: CA5A

124. (arm)
   H2O2 + methanol -> pmet_HMR_8752  (lysosome)
   Genes: MPO or TPO or PRDX6 or EPX or LPO

125. (No1)
   8.6806e-07 prot_P05164 [cytosol] + pmet_HMR_8752 [lysosome] -> formaldehyde [lysosome] + 2 H2O [lysosome]
   Genes: MPO

126. (No2)
   8.0283e-06 prot_P07202 [cytosol] + pmet_HMR_8752 [lysosome] -> formaldehyde [lysosome] + 2 H2O [lysosome]
   Genes: TPO

127. (No3)
   6.4152e-06 prot_P30041 [cytosol] + pmet_HMR_8752 [lysosome] -> formaldehyde [lysosome] + 2 H2O [lysosome]
   Genes: PRDX6

128. (No4)
   2.0425e-05 prot_P11678 [cytosol] + pmet_HMR_8752 [lysosome] -> formaldehyde [lysosome] + 2 H2O [lysosome]
   Genes: EPX

129. (No5)
   2.0425e-05 prot_P22079 [cytosol] + pmet_HMR_8752 [lysosome] -> formaldehyde [lysosome] + 2 H2O [lysosome]
   Genes: LPO

130. Thioredoxin (Ubiquinone 10) Reductase (NADPH) (No1)
   H+ + NADPH + ubiquinone + 5.9647e-06 prot_Q16881 -> NADP+ + ubiquinol  (cytosol)
   Genes: TXNRD1

131. Thioredoxin (Ubiquinone 10) Reductase (NADH) (No1)
   H+ + NADH + ubiquinone + 5.9647e-06 prot_Q16881 -> NAD+ + ubiquinol  (cytosol)
   Genes: TXNRD1

132. Steroyl Coenzyme A, Hydrogen-Donor:Oxygen Oxidoreductase Polyunsaturated Fatty Acid Biosynthesis (arm)
   2 ferrocytochrome B5 + 2 H+ + O2 + palmitoyl-CoA -> pmet_r0510  (cytosol)
   Genes: SCD or SCD5

133. Steroyl Coenzyme A, Hydrogen-Donor:Oxygen Oxidoreductase Polyunsaturated Fatty Acid Biosynthesis (No1)
   0.00079365 prot_O00767 + pmet_r0510 -> 2 ferricytochrome B5 + 2 H2O + palmitoleoyl-CoA  (cytosol)
   Genes: SCD

134. Steroyl Coenzyme A, Hydrogen-Donor:Oxygen Oxidoreductase Polyunsaturated Fatty Acid Biosynthesis (No2)
   0.00079365 prot_Q86SK9 + pmet_r0510 -> 2 ferricytochrome B5 + 2 H2O + palmitoleoyl-CoA  (cytosol)
   Genes: SCD5

135. Steroyl Coenzyme A, Hydrogen-Donor:Oxygen Oxidoreductase Polyunsaturated Fatty Acid Biosynthesis (arm)
   2 ferrocytochrome B5 + 2 H+ + O2 + stearoyl-CoA -> pmet_r0511  (cytosol)
   Genes: SCD or SCD5

136. Steroyl Coenzyme A, Hydrogen-Donor:Oxygen Oxidoreductase Polyunsaturated Fatty Acid Biosynthesis (No1)
   0.00079365 prot_O00767 + pmet_r0511 -> 2 ferricytochrome B5 + 2 H2O + oleoyl-CoA  (cytosol)
   Genes: SCD

137. Steroyl Coenzyme A, Hydrogen-Donor:Oxygen Oxidoreductase Polyunsaturated Fatty Acid Biosynthesis (No2)
   0.00079365 prot_Q86SK9 + pmet_r0511 -> 2 ferricytochrome B5 + 2 H2O + oleoyl-CoA  (cytosol)
   Genes: SCD5

138. Sterol O-Acyltransferase (arm)
   cholesterol + (2E)-hexadecenoyl-CoA -> pmet_r1165  (endoplasmic reticulum)
   Genes: SOAT1 or SOAT2

139. Sterol O-Acyltransferase (No1)
   1.4172e-07 prot_P35610 [cytosol] + pmet_r1165 [endoplasmic reticulum] -> cholesterol-ester-palmn [endoplasmic reticulum] + CoA [endoplasmic reticulum]
   Genes: SOAT1

140. Sterol O-Acyltransferase (No2)
   1.4172e-07 prot_O75908 [cytosol] + pmet_r1165 [endoplasmic reticulum] -> cholesterol-ester-palmn [endoplasmic reticulum] + CoA [endoplasmic reticulum]
   Genes: SOAT2

141. Glycerol-3-Phosphate 1-O-Acyltransferase (arm)
   sn-glycerol-3-phosphate + (2E)-hexadecenoyl-CoA -> pmet_r1186  (cytosol)
   Genes: GPAT3 or GPAT4

142. Glycerol-3-Phosphate 1-O-Acyltransferase (No1)
   1.4172e-07 prot_Q53EU6 + pmet_r1186 -> 1-acylglycerol-3P-palmn + CoA  (cytosol)
   Genes: GPAT3

143. Glycerol-3-Phosphate 1-O-Acyltransferase (No2)
   1.4172e-07 prot_Q86UL3 + pmet_r1186 -> 1-acylglycerol-3P-palmn + CoA  (cytosol)
   Genes: GPAT4

144. D-Galactosyl-N-Acetyl-D-Galactosaminyl- (N-Acetylneuraminyl)-D- Galactosyl-D-Glucosylceramide Galactohydrolase (No1)
   H2O [extracellular] + GM1 [extracellular] + 0.027778 prot_P16278 [cytosol] -> galactose [extracellular] + GM2 [extracellular]
   Genes: GLB1

145. Acyl-CoA Oxidase (arm)
   butyryl-CoA + ubiquinone -> pmet_r1446  (mitochondria)
   Genes: ACOX3 or ACOX1

146. Acyl-CoA Oxidase (No1)
   8.0051e-05 prot_O15254 [cytosol] + pmet_r1446 [mitochondria] -> crotonyl-CoA [mitochondria] + ubiquinol [mitochondria]
   Genes: ACOX3

147. Acyl-CoA Oxidase (No2)
   8.0051e-05 prot_Q15067 [cytosol] + pmet_r1446 [mitochondria] -> crotonyl-CoA [mitochondria] + ubiquinol [mitochondria]
   Genes: ACOX1

148. Peroxidase (arm)
   3 H2O2 + 2 Cyanosulfurous Acid Anion -> pmet_RE1050C  (cytosol)
   Genes: TPO or PRDX6

149. Peroxidase (No1)
   8.0283e-06 prot_P07202 + pmet_RE1050C -> 6 H+ + 2 H2O + 2 sulfite + 2 Cyanate  (cytosol)
   Genes: TPO

150. Peroxidase (No2)
   6.4152e-06 prot_P30041 + pmet_RE1050C -> 6 H+ + 2 H2O + 2 sulfite + 2 Cyanate  (cytosol)
   Genes: PRDX6

151. Peroxidase (No1)
   3 H2O2 [extracellular] + 2 Cyanosulfurous Acid Anion [extracellular] + 2.0425e-05 prot_P22079 [cytosol] -> 6 H+ [extracellular] + 2 H2O [extracellular] + 2 sulfite [extracellular] + 2 Cyanate [extracellular]
   Genes: LPO

152. Peroxidase (arm)
   3 H2O2 + 2 Cyanosulfurous Acid Anion -> pmet_RE1050L  (lysosome)
   Genes: MPO or PRDX6

153. Peroxidase (No1)
   2.6042e-06 prot_P05164 [cytosol] + pmet_RE1050L [lysosome] -> 6 H+ [lysosome] + 2 H2O [lysosome] + 2 sulfite [lysosome] + 2 Cyanate [lysosome]
   Genes: MPO

154. Peroxidase (No2)
   6.4152e-06 prot_P30041 [cytosol] + pmet_RE1050L [lysosome] -> 6 H+ [lysosome] + 2 H2O [lysosome] + 2 sulfite [lysosome] + 2 Cyanate [lysosome]
   Genes: PRDX6

155. Peroxidase (No1)
   3 H2O2 [nucleus] + 2 Cyanosulfurous Acid Anion [nucleus] + 2.6042e-06 prot_P05164 [cytosol] -> 6 H+ [nucleus] + 2 H2O [nucleus] + 2 sulfite [nucleus] + 2 Cyanate [nucleus]
   Genes: MPO

156. Steroid 21-Monooxygenase (No1)
   H+ [endoplasmic reticulum] + NADH [endoplasmic reticulum] + O2 [endoplasmic reticulum] + allopregnanolone [endoplasmic reticulum] + 6.9444e-05 prot_P08686 [cytosol] -> H2O [endoplasmic reticulum] + NAD+ [endoplasmic reticulum] + 21-hydroxyallopregnanolone [endoplasmic reticulum]
   Genes: CYP21A2

157. RE2221M (No1)
   H+ [mitochondria] + NADH [mitochondria] + O2 [mitochondria] + 8-Dehydrocholesterol [mitochondria] + 0.0038052 prot_Q02318 [cytosol] -> H2O [mitochondria] + NAD+ [mitochondria] + 27Alpha-Hydroxy-8-Dehydrocholesterol [mitochondria]
   Genes: CYP27A1

158. Glucuronosyltransferase (arm)
   UDP-glucuronate + 3-carboxy-alpha-chromanol -> pmet_RE2404R  (endoplasmic reticulum)
   Genes: UGT2B10 or UGT2B28 or UGT2B4 or UGT1A6 or UGT2B7 or UGT2B15 or UGT2B17 or UGT2B11 or UGT1A5 or UGT1A9 or UGT1A1 or UGT1A10 or UGT1A3 or UGT1A7 or UGT1A4

159. Glucuronosyltransferase (No1)
   5.0875e-08 prot_P36537 [cytosol] + pmet_RE2404R [endoplasmic reticulum] -> UDP [endoplasmic reticulum] + alpha-CEHC-glucuronide [endoplasmic reticulum]
   Genes: UGT2B10

160. Glucuronosyltransferase (No2)
   5.0875e-08 prot_Q9BY64 [cytosol] + pmet_RE2404R [endoplasmic reticulum] -> UDP [endoplasmic reticulum] + alpha-CEHC-glucuronide [endoplasmic reticulum]
   Genes: UGT2B28

161. Glucuronosyltransferase (No3)
   5.0875e-08 prot_P06133 [cytosol] + pmet_RE2404R [endoplasmic reticulum] -> UDP [endoplasmic reticulum] + alpha-CEHC-glucuronide [endoplasmic reticulum]
   Genes: UGT2B4

162. Glucuronosyltransferase (No4)
   5.0875e-08 prot_P19224 [cytosol] + pmet_RE2404R [endoplasmic reticulum] -> UDP [endoplasmic reticulum] + alpha-CEHC-glucuronide [endoplasmic reticulum]
   Genes: UGT1A6

163. Glucuronosyltransferase (No5)
   5.0875e-08 prot_P16662 [cytosol] + pmet_RE2404R [endoplasmic reticulum] -> UDP [endoplasmic reticulum] + alpha-CEHC-glucuronide [endoplasmic reticulum]
   Genes: UGT2B7

164. Glucuronosyltransferase (No6)
   5.0875e-08 prot_P54855 [cytosol] + pmet_RE2404R [endoplasmic reticulum] -> UDP [endoplasmic reticulum] + alpha-CEHC-glucuronide [endoplasmic reticulum]
   Genes: UGT2B15

165. Glucuronosyltransferase (No7)
   5.0875e-08 prot_O75795 [cytosol] + pmet_RE2404R [endoplasmic reticulum] -> UDP [endoplasmic reticulum] + alpha-CEHC-glucuronide [endoplasmic reticulum]
   Genes: UGT2B17

166. Glucuronosyltransferase (No8)
   5.0875e-08 prot_O75310 [cytosol] + pmet_RE2404R [endoplasmic reticulum] -> UDP [endoplasmic reticulum] + alpha-CEHC-glucuronide [endoplasmic reticulum]
   Genes: UGT2B11

167. Glucuronosyltransferase (No9)
   5.0875e-08 prot_P35504 [cytosol] + pmet_RE2404R [endoplasmic reticulum] -> UDP [endoplasmic reticulum] + alpha-CEHC-glucuronide [endoplasmic reticulum]
   Genes: UGT1A5

168. Glucuronosyltransferase (No10)
   5.0875e-08 prot_O60656 [cytosol] + pmet_RE2404R [endoplasmic reticulum] -> UDP [endoplasmic reticulum] + alpha-CEHC-glucuronide [endoplasmic reticulum]
   Genes: UGT1A9

169. Glucuronosyltransferase (No11)
   5.0875e-08 prot_P22309 [cytosol] + pmet_RE2404R [endoplasmic reticulum] -> UDP [endoplasmic reticulum] + alpha-CEHC-glucuronide [endoplasmic reticulum]
   Genes: UGT1A1

170. Glucuronosyltransferase (No12)
   5.0875e-08 prot_Q9HAW8 [cytosol] + pmet_RE2404R [endoplasmic reticulum] -> UDP [endoplasmic reticulum] + alpha-CEHC-glucuronide [endoplasmic reticulum]
   Genes: UGT1A10

171. Glucuronosyltransferase (No13)
   5.0875e-08 prot_P35503 [cytosol] + pmet_RE2404R [endoplasmic reticulum] -> UDP [endoplasmic reticulum] + alpha-CEHC-glucuronide [endoplasmic reticulum]
   Genes: UGT1A3

172. Glucuronosyltransferase (No14)
   5.0875e-08 prot_Q9HAW7 [cytosol] + pmet_RE2404R [endoplasmic reticulum] -> UDP [endoplasmic reticulum] + alpha-CEHC-glucuronide [endoplasmic reticulum]
   Genes: UGT1A7

173. Glucuronosyltransferase (No15)
   5.0875e-08 prot_P22310 [cytosol] + pmet_RE2404R [endoplasmic reticulum] -> UDP [endoplasmic reticulum] + alpha-CEHC-glucuronide [endoplasmic reticulum]
   Genes: UGT1A4

174. Glucuronosyltransferase (arm)
   UDP-glucuronate + gamma-carboxyethyl-hydroxychroman -> pmet_RE2405R  (endoplasmic reticulum)
   Genes: UGT2B10 or UGT2B28 or UGT2B4 or UGT1A6 or UGT2B7 or UGT2B15 or UGT2B17 or UGT2B11 or UGT1A5 or UGT1A9 or UGT1A1 or UGT1A10 or UGT1A3 or UGT1A7 or UGT1A4

175. Glucuronosyltransferase (No1)
   5.0875e-08 prot_P36537 [cytosol] + pmet_RE2405R [endoplasmic reticulum] -> UDP [endoplasmic reticulum] + gamma-CEHC-glucuronide [endoplasmic reticulum]
   Genes: UGT2B10

176. Glucuronosyltransferase (No2)
   5.0875e-08 prot_Q9BY64 [cytosol] + pmet_RE2405R [endoplasmic reticulum] -> UDP [endoplasmic reticulum] + gamma-CEHC-glucuronide [endoplasmic reticulum]
   Genes: UGT2B28

177. Glucuronosyltransferase (No3)
   5.0875e-08 prot_P06133 [cytosol] + pmet_RE2405R [endoplasmic reticulum] -> UDP [endoplasmic reticulum] + gamma-CEHC-glucuronide [endoplasmic reticulum]
   Genes: UGT2B4

178. Glucuronosyltransferase (No4)
   5.0875e-08 prot_P19224 [cytosol] + pmet_RE2405R [endoplasmic reticulum] -> UDP [endoplasmic reticulum] + gamma-CEHC-glucuronide [endoplasmic reticulum]
   Genes: UGT1A6

179. Glucuronosyltransferase (No5)
   5.0875e-08 prot_P16662 [cytosol] + pmet_RE2405R [endoplasmic reticulum] -> UDP [endoplasmic reticulum] + gamma-CEHC-glucuronide [endoplasmic reticulum]
   Genes: UGT2B7

180. Glucuronosyltransferase (No6)
   5.0875e-08 prot_P54855 [cytosol] + pmet_RE2405R [endoplasmic reticulum] -> UDP [endoplasmic reticulum] + gamma-CEHC-glucuronide [endoplasmic reticulum]
   Genes: UGT2B15

181. Glucuronosyltransferase (No7)
   5.0875e-08 prot_O75795 [cytosol] + pmet_RE2405R [endoplasmic reticulum] -> UDP [endoplasmic reticulum] + gamma-CEHC-glucuronide [endoplasmic reticulum]
   Genes: UGT2B17

182. Glucuronosyltransferase (No8)
   5.0875e-08 prot_O75310 [cytosol] + pmet_RE2405R [endoplasmic reticulum] -> UDP [endoplasmic reticulum] + gamma-CEHC-glucuronide [endoplasmic reticulum]
   Genes: UGT2B11

183. Glucuronosyltransferase (No9)
   5.0875e-08 prot_P35504 [cytosol] + pmet_RE2405R [endoplasmic reticulum] -> UDP [endoplasmic reticulum] + gamma-CEHC-glucuronide [endoplasmic reticulum]
   Genes: UGT1A5

184. Glucuronosyltransferase (No10)
   5.0875e-08 prot_O60656 [cytosol] + pmet_RE2405R [endoplasmic reticulum] -> UDP [endoplasmic reticulum] + gamma-CEHC-glucuronide [endoplasmic reticulum]
   Genes: UGT1A9

185. Glucuronosyltransferase (No11)
   5.0875e-08 prot_P22309 [cytosol] + pmet_RE2405R [endoplasmic reticulum] -> UDP [endoplasmic reticulum] + gamma-CEHC-glucuronide [endoplasmic reticulum]
   Genes: UGT1A1

186. Glucuronosyltransferase (No12)
   5.0875e-08 prot_Q9HAW8 [cytosol] + pmet_RE2405R [endoplasmic reticulum] -> UDP [endoplasmic reticulum] + gamma-CEHC-glucuronide [endoplasmic reticulum]
   Genes: UGT1A10

187. Glucuronosyltransferase (No13)
   5.0875e-08 prot_P35503 [cytosol] + pmet_RE2405R [endoplasmic reticulum] -> UDP [endoplasmic reticulum] + gamma-CEHC-glucuronide [endoplasmic reticulum]
   Genes: UGT1A3

188. Glucuronosyltransferase (No14)
   5.0875e-08 prot_Q9HAW7 [cytosol] + pmet_RE2405R [endoplasmic reticulum] -> UDP [endoplasmic reticulum] + gamma-CEHC-glucuronide [endoplasmic reticulum]
   Genes: UGT1A7

189. Glucuronosyltransferase (No15)
   5.0875e-08 prot_P22310 [cytosol] + pmet_RE2405R [endoplasmic reticulum] -> UDP [endoplasmic reticulum] + gamma-CEHC-glucuronide [endoplasmic reticulum]
   Genes: UGT1A4

190. Quinine 3-Monooxygenase (No1)
   H+ [endoplasmic reticulum] + NADPH [endoplasmic reticulum] + O2 [endoplasmic reticulum] + Diazepam [endoplasmic reticulum] + 0.0022222 prot_P08684 [cytosol] -> H2O [endoplasmic reticulum] + NADP+ [endoplasmic reticulum] + formaldehyde [endoplasmic reticulum] + Nordazepam [endoplasmic reticulum]
   Genes: CYP3A4

191. Glucuronosyltransferase (No1)
   UDP-glucuronate + 2-Hydroxyamino-3,8-Dimethylimidazo[4,5-F]Quinoxaline + 5.0875e-08 prot_P22309 -> H+ + UDP + 2-Hydroxyamino-Meiqx-N2-(Beta-1-Glucosiduronyl)-2-Hydroxyamino-3,8-Dimethylimidazo[4,5-F]Quinoxaline  (cytosol)
   Genes: UGT1A1

192. Glucuronosyltransferase (arm)
   UDP-glucuronate + 2-Hydroxyamino-3,8-Dimethylimidazo[4,5-F]Quinoxaline -> pmet_RE2622R  (endoplasmic reticulum)
   Genes: UGT2B10 or UGT2B28 or UGT2B4 or UGT1A6 or UGT2B7 or UGT2B15 or UGT2B17 or UGT2B11 or UGT1A5 or UGT1A9 or UGT1A1 or UGT1A10 or UGT1A3 or UGT1A7 or UGT1A4

193. Glucuronosyltransferase (No1)
   5.0875e-08 prot_P36537 [cytosol] + pmet_RE2622R [endoplasmic reticulum] -> H+ [endoplasmic reticulum] + UDP [endoplasmic reticulum] + 2-Hydroxyamino-Meiqx-N2-(Beta-1-Glucosiduronyl)-2-Hydroxyamino-3,8-Dimethylimidazo[4,5-F]Quinoxaline [endoplasmic reticulum]
   Genes: UGT2B10

194. Glucuronosyltransferase (No2)
   5.0875e-08 prot_Q9BY64 [cytosol] + pmet_RE2622R [endoplasmic reticulum] -> H+ [endoplasmic reticulum] + UDP [endoplasmic reticulum] + 2-Hydroxyamino-Meiqx-N2-(Beta-1-Glucosiduronyl)-2-Hydroxyamino-3,8-Dimethylimidazo[4,5-F]Quinoxaline [endoplasmic reticulum]
   Genes: UGT2B28

195. Glucuronosyltransferase (No3)
   5.0875e-08 prot_P06133 [cytosol] + pmet_RE2622R [endoplasmic reticulum] -> H+ [endoplasmic reticulum] + UDP [endoplasmic reticulum] + 2-Hydroxyamino-Meiqx-N2-(Beta-1-Glucosiduronyl)-2-Hydroxyamino-3,8-Dimethylimidazo[4,5-F]Quinoxaline [endoplasmic reticulum]
   Genes: UGT2B4

196. Glucuronosyltransferase (No4)
   5.0875e-08 prot_P19224 [cytosol] + pmet_RE2622R [endoplasmic reticulum] -> H+ [endoplasmic reticulum] + UDP [endoplasmic reticulum] + 2-Hydroxyamino-Meiqx-N2-(Beta-1-Glucosiduronyl)-2-Hydroxyamino-3,8-Dimethylimidazo[4,5-F]Quinoxaline [endoplasmic reticulum]
   Genes: UGT1A6

197. Glucuronosyltransferase (No5)
   5.0875e-08 prot_P16662 [cytosol] + pmet_RE2622R [endoplasmic reticulum] -> H+ [endoplasmic reticulum] + UDP [endoplasmic reticulum] + 2-Hydroxyamino-Meiqx-N2-(Beta-1-Glucosiduronyl)-2-Hydroxyamino-3,8-Dimethylimidazo[4,5-F]Quinoxaline [endoplasmic reticulum]
   Genes: UGT2B7

198. Glucuronosyltransferase (No6)
   5.0875e-08 prot_P54855 [cytosol] + pmet_RE2622R [endoplasmic reticulum] -> H+ [endoplasmic reticulum] + UDP [endoplasmic reticulum] + 2-Hydroxyamino-Meiqx-N2-(Beta-1-Glucosiduronyl)-2-Hydroxyamino-3,8-Dimethylimidazo[4,5-F]Quinoxaline [endoplasmic reticulum]
   Genes: UGT2B15

199. Glucuronosyltransferase (No7)
   5.0875e-08 prot_O75795 [cytosol] + pmet_RE2622R [endoplasmic reticulum] -> H+ [endoplasmic reticulum] + UDP [endoplasmic reticulum] + 2-Hydroxyamino-Meiqx-N2-(Beta-1-Glucosiduronyl)-2-Hydroxyamino-3,8-Dimethylimidazo[4,5-F]Quinoxaline [endoplasmic reticulum]
   Genes: UGT2B17

200. Glucuronosyltransferase (No8)
   5.0875e-08 prot_O75310 [cytosol] + pmet_RE2622R [endoplasmic reticulum] -> H+ [endoplasmic reticulum] + UDP [endoplasmic reticulum] + 2-Hydroxyamino-Meiqx-N2-(Beta-1-Glucosiduronyl)-2-Hydroxyamino-3,8-Dimethylimidazo[4,5-F]Quinoxaline [endoplasmic reticulum]
   Genes: UGT2B11

201. Glucuronosyltransferase (No9)
   5.0875e-08 prot_P35504 [cytosol] + pmet_RE2622R [endoplasmic reticulum] -> H+ [endoplasmic reticulum] + UDP [endoplasmic reticulum] + 2-Hydroxyamino-Meiqx-N2-(Beta-1-Glucosiduronyl)-2-Hydroxyamino-3,8-Dimethylimidazo[4,5-F]Quinoxaline [endoplasmic reticulum]
   Genes: UGT1A5

202. Glucuronosyltransferase (No10)
   5.0875e-08 prot_O60656 [cytosol] + pmet_RE2622R [endoplasmic reticulum] -> H+ [endoplasmic reticulum] + UDP [endoplasmic reticulum] + 2-Hydroxyamino-Meiqx-N2-(Beta-1-Glucosiduronyl)-2-Hydroxyamino-3,8-Dimethylimidazo[4,5-F]Quinoxaline [endoplasmic reticulum]
   Genes: UGT1A9

203. Glucuronosyltransferase (No11)
   5.0875e-08 prot_P22309 [cytosol] + pmet_RE2622R [endoplasmic reticulum] -> H+ [endoplasmic reticulum] + UDP [endoplasmic reticulum] + 2-Hydroxyamino-Meiqx-N2-(Beta-1-Glucosiduronyl)-2-Hydroxyamino-3,8-Dimethylimidazo[4,5-F]Quinoxaline [endoplasmic reticulum]
   Genes: UGT1A1

204. Glucuronosyltransferase (No12)
   5.0875e-08 prot_Q9HAW8 [cytosol] + pmet_RE2622R [endoplasmic reticulum] -> H+ [endoplasmic reticulum] + UDP [endoplasmic reticulum] + 2-Hydroxyamino-Meiqx-N2-(Beta-1-Glucosiduronyl)-2-Hydroxyamino-3,8-Dimethylimidazo[4,5-F]Quinoxaline [endoplasmic reticulum]
   Genes: UGT1A10

205. Glucuronosyltransferase (No13)
   5.0875e-08 prot_P35503 [cytosol] + pmet_RE2622R [endoplasmic reticulum] -> H+ [endoplasmic reticulum] + UDP [endoplasmic reticulum] + 2-Hydroxyamino-Meiqx-N2-(Beta-1-Glucosiduronyl)-2-Hydroxyamino-3,8-Dimethylimidazo[4,5-F]Quinoxaline [endoplasmic reticulum]
   Genes: UGT1A3

206. Glucuronosyltransferase (No14)
   5.0875e-08 prot_Q9HAW7 [cytosol] + pmet_RE2622R [endoplasmic reticulum] -> H+ [endoplasmic reticulum] + UDP [endoplasmic reticulum] + 2-Hydroxyamino-Meiqx-N2-(Beta-1-Glucosiduronyl)-2-Hydroxyamino-3,8-Dimethylimidazo[4,5-F]Quinoxaline [endoplasmic reticulum]
   Genes: UGT1A7

207. Glucuronosyltransferase (No15)
   5.0875e-08 prot_P22310 [cytosol] + pmet_RE2622R [endoplasmic reticulum] -> H+ [endoplasmic reticulum] + UDP [endoplasmic reticulum] + 2-Hydroxyamino-Meiqx-N2-(Beta-1-Glucosiduronyl)-2-Hydroxyamino-3,8-Dimethylimidazo[4,5-F]Quinoxaline [endoplasmic reticulum]
   Genes: UGT1A4

208. P-Cresol Sulfate Formation from P-Cresol (No1)
   PAPS + P-Cresol + 0.0022401 prot_P50225 -> PAP + P-Cresol Sulfate  (cytosol)
   Genes: SULT1A1

209. Indoxyl Formation from Indole (No1)
   H2O + NADP+ + Indole + 6.5669e-06 prot_P05181 -> 2 H+ + NADPH + Indoxyl  (cytosol)
   Genes: CYP2E1

210. Indoxyl Sulfate Formation from Indoxyl (No1)
   PAPS + Indoxyl + 0.0022401 prot_P50225 -> PAP + Indoxyl Sulfate  (cytosol)
   Genes: SULT1A1

211. Thimet Oligopeptidase, EC 3.4.24.15
   2 H2O + Dynorphin B -> dynorphin A-(1-5) + Dynorphin B (10-13) + Dynorphin B (6-9)  (cytosol)

212. Thimet Oligopeptidase (reversible), EC 3.4.24.15
   dynorphin A-(1-5) + Dynorphin B (10-13) + Dynorphin B (6-9) -> 2 H2O + Dynorphin B  (cytosol)

Subsystem: Miscellaneous